Protein biosynthesis > translation elongation > eEF1 aminoacyl-tRNA binding factor activity > eEF1B eEF1A-GDP-recycling complex > component eEF1B-gamma
Trochodendron aralioides, MapMan bin assignment (PLAZA 5.0)

Identifier: 17.5.1.2.2
Parent bin: Protein biosynthesis > translation elongation > eEF1 aminoacyl-tRNA binding factor activity > eEF1B eEF1A-GDP-recycling complex

Genes assigned to this bin (2):
- TAR376G0561
- TAR628G1088
